A KEGG organism pathway
Organism: Muribaculum intestinale (Prokaryotes > Bacteria > Bacteroidota > Muribaculum)
Projected from a reference pathway through KEGG orthologs, so not all of it need apply to this organism.

Reaction sequence 1 (genes listed for only part of it)
1. D-Galactose <=> alpha-D-Galactose (R10619, EC 5.1.3.3). Catalysed by aldose 1-epimerase: A4V02_02580.
2. alpha-D-Galactose => alpha-D-Galactose 1-phosphate. ATP + alpha-D-Galactose <=> ADP + alpha-D-Galactose 1-phosphate (R01092, EC 2.7.1.6). Catalysed by galactokinase: A4V02_02575.
3. alpha-D-Galactose 1-phosphate + UDP-glucose <=> UDP-alpha-D-galactose + D-Glucose 1-phosphate. Reaction R00955. No gene is listed for this step.
4. UDP-alpha-D-galactose <=> UDP-glucose. UDP-glucose <=> UDP-alpha-D-galactose (R00291, EC 5.1.3.2). Catalysed by UDP-glucose 4-epimerase: A4V02_09470.

Further reactions
  D-Tagatose 6-phosphate <=> D-Tagatose 1,6-bisphosphate. D-Tagatose 6-phosphate + ATP <=> D-Tagatose 1,6-bisphosphate + ADP (R03236, EC 2.7.1.11). Catalysed by 6-phosphofructokinase 1: A4V02_12705.
  D-Tagatose 6-phosphate <=> D-Tagatose 1,6-bisphosphate. CTP + D-Tagatose 6-phosphate <=> CDP + D-Tagatose 1,6-bisphosphate (R03237, EC 2.7.1.11). Catalysed by 6-phosphofructokinase 1: A4V02_12705.
  D-Tagatose 6-phosphate <=> D-Tagatose 1,6-bisphosphate. UTP + D-Tagatose 6-phosphate <=> UDP + D-Tagatose 1,6-bisphosphate (R03238, EC 2.7.1.11). Catalysed by 6-phosphofructokinase 1: A4V02_12705.
  D-Tagatose 6-phosphate <=> D-Tagatose 1,6-bisphosphate. ITP + D-Tagatose 6-phosphate <=> IDP + D-Tagatose 1,6-bisphosphate (R03239, EC 2.7.1.11). Catalysed by 6-phosphofructokinase 1: A4V02_12705.
  Lactose => alpha-D-Glucose + D-Galactose. Lactose + H2O <=> alpha-D-Glucose + D-Galactose (R01678, EC 3.2.1.23). Catalysed by beta-galactosidase: A4V02_09065, A4V02_11115, A4V02_13180.
  alpha-D-Glucose <=> alpha-D-Glucose 6-phosphate. ATP + alpha-D-Glucose <=> ADP + alpha-D-Glucose 6-phosphate (R01786, EC 2.7.1.2). Catalysed by glucokinase: A4V02_02655.
  Galactan => D-Galactose. Galactan + H2O <=> D-Galactose + Galactan (R01105, EC 3.2.1.23). Catalysed by beta-galactosidase: A4V02_09065, A4V02_11115, A4V02_13180.
  alpha-D-Galactosyl-(1->3)-1D-myo-inositol <=> D-Galactose + myo-Inositol. alpha-D-Galactosyl-(1->3)-1D-myo-inositol + H2O <=> myo-Inositol + D-Galactose (R01194, EC 3.2.1.22). Catalysed by alpha-galactosidase: A4V02_01335, A4V02_08955, A4V02_09085.
  Raffinose => Sucrose. Raffinose + H2O <=> D-Galactose + Sucrose (R01103, EC 3.2.1.22). Catalysed by alpha-galactosidase: A4V02_01335, A4V02_08955, A4V02_09085.
  Sucrose => D-Glucose + D-Fructose. Sucrose + H2O <=> D-Fructose + D-Glucose (R00801, EC 3.2.1.20). Catalysed by alpha-glucosidase: A4V02_12210.
  Melibiose => D-Galactose + D-Glucose. Melibiose + H2O <=> D-Galactose + D-Glucose (R01101, EC 3.2.1.22). Catalysed by alpha-galactosidase: A4V02_01335, A4V02_08955, A4V02_09085.
  Stachyose => D-Galactose + Raffinose. Stachyose + H2O <=> Raffinose + D-Galactose (R03634, EC 3.2.1.22). Catalysed by alpha-galactosidase: A4V02_01335, A4V02_08955, A4V02_09085.
  D-Gal alpha 1->6D-Gal alpha 1->6D-Glucose => Melibiose + D-Galactose. D-Gal alpha 1->6D-Gal alpha 1->6D-Glucose + H2O <=> D-Galactose + Melibiose (R05549, EC 3.2.1.22). Catalysed by alpha-galactosidase: A4V02_01335, A4V02_08955, A4V02_09085.
  D-Glucose 1-phosphate <=> alpha-D-Glucose 6-phosphate (R00959, EC 5.4.2.2). Catalysed by phosphoglucomutase: A4V02_08050.
  3-beta-D-Galactosyl-sn-glycerol <=> Glycerol + D-Galactose. 3-beta-D-Galactosyl-sn-glycerol + H2O <=> D-Galactose + Glycerol (R01104, EC 3.2.1.22). Catalysed by alpha-galactosidase: A4V02_01335, A4V02_08955, A4V02_09085.
  Epimelibiose <=> D-Mannose + D-Galactose. Epimelibiose + H2O <=> D-Mannose + D-Galactose (R01329, EC 3.2.1.22). Catalysed by alpha-galactosidase: A4V02_01335, A4V02_08955, A4V02_09085.
  Melibiitol <=> D-Sorbitol + D-Galactose. Melibiitol + H2O <=> D-Sorbitol + D-Galactose (R02926, EC 3.2.1.22). Catalysed by alpha-galactosidase: A4V02_01335, A4V02_08955, A4V02_09085.

Compounds on the reference map, across all species
UDP-glucose; D-Glucose; UDP-alpha-D-galactose; D-Fructose 6-phosphate; Sucrose; D-Fructose; D-Glucose 1-phosphate; Glycerone phosphate; Glycerol; D-Glyceraldehyde 3-phosphate; D-Galactose; myo-Inositol; D-Mannose; Lactose; alpha-D-Glucose; alpha-D-Galactose 1-phosphate; Raffinose; D-Glyceraldehyde; alpha-D-Glucose 6-phosphate; D-Sorbitol; D-Tagatose; D-Galactonate; alpha-D-Galactose; D-Tagatose 6-phosphate; D-Galactose 6-phosphate; N-Acetyl-D-galactosamine; 2-Dehydro-3-deoxy-D-galactonate; alpha-D-Galactosyl-(1->3)-1D-myo-inositol; 2-Dehydro-3-deoxy-6-phospho-D-galactonate; Stachyose; Galactitol; D-Galactosamine; D-Galactono-1,5-lactone; D-Galactono-1,4-lactone; UDP-alpha-D-galactofuranose; D-Tagatose 1,6-bisphosphate; Lactose 6'-phosphate; Melibiitol; Epimelibiose; 3-beta-D-Galactosyl-sn-glycerol; Melibiose; D-Gal alpha 1->6D-Gal alpha 1->6D-Glucose; Galactan; Galactitol 1-phosphate; N-Acetyl-D-galactosamine 6-phosphate; D-Galactosamine 6-phosphate

The pathway described above: Galactose metabolism - Muribaculum intestinale
KEGG pathway pary00052
Class: Metabolism > Carbohydrate metabolism

Related pathways
  Glycolysis / Gluconeogenesis; Pentose phosphate pathway; Pentose and glucuronate interconversions; Fructose and mannose metabolism; Amino sugar and nucleotide sugar metabolism
